Organism: Salvia bowleyana
Source: MapMan bin assignment (PLAZA 5.0)

Genes assigned to this bin (1):
- SalBow7G0983

MapMan bin: RNA processing > pre-mRNA splicing > U6-associated LSm accessory ribonucleoprotein complex > component LSm1
Identifier: 16.2.3.1
Parent bin: RNA processing > pre-mRNA splicing > U6-associated LSm accessory ribonucleoprotein complex
